Organism: Fusobacterium nucleatum sub nucleatum ATCC 25586, genome GCF_003019295.1 (Fusobacteriota); 4 of 11 orthologous groups of one pathway present.

- Upp, Uracil phosphoribosyltransferase (COG0035; EC 2.4.2.9): C7Y58_RS05495 (WP_032884835.1, 207 aa)
  UMP + diphosphate = 5-phospho-alpha-D-ribose 1-diphosphate + uracil
- PyrR, Uracil phosphoribosyltransferase (COG2065; EC 2.4.2.9): C7Y58_RS05170 (WP_005902747.1, 173 aa)
  UMP + diphosphate = 5-phospho-alpha-D-ribose 1-diphosphate + uracil
- NrdB, Ribonucleotide reductase beta subunit (COG0208; EC 1.17.4.1): C7Y58_RS01710 (WP_008701631.1, 344 aa)
  a 2'-deoxyribonucleoside 5'-diphosphate + [thioredoxin]-disulfide + H2O = a ribonucleoside 5'-diphosphate + [thioredoxin]-dithiol
- NrdA, Ribonucleotide reductase alpha subunit (COG0209; EC 1.17.4.1): C7Y58_RS01715 (WP_011016141.1, 755 aa)
  a 2'-deoxyribonucleoside 5'-diphosphate + [thioredoxin]-disulfide + H2O = a ribonucleoside 5'-diphosphate + [thioredoxin]-dithiol
Not found in this genome: Cdd (COG0295), SsnA (COG0402), Udk (COG0572), DeoA (COG0213), Tdk (COG1435), Udp (COG2820), URH1 (COG1957)

Pathway or system: Pyrimidine salvage.
